# Protein homeostasis > ubiquitin-proteasome system > N-degron pathways > Ac/N-degron pathway

Organism: Spirodela polyrhiza
Source: MapMan bin assignment (PLAZA 5.0)

Protein homeostasis > ubiquitin-proteasome system > N-degron pathways > Ac/N-degron pathway > Doa10 E3 ubiquitin ligase complex (4):
Spipo0G0174500, Spipo10G0047900, Spipo29G0001700, Spipo2G0032800

Identifier: 19.2.1.1
Parent bin: Protein homeostasis > ubiquitin-proteasome system > N-degron pathways
Child terms with annotated genes: Protein homeostasis > ubiquitin-proteasome system > N-degron pathways > Ac/N-degron pathway > Doa10 E3 ubiquitin ligase complex (4)
